L-tryptophan biosynthesis in Cohnella fermenti

Class: Amino-acid biosynthesis. Proteins placed by automatic annotation (unreviewed entries).

Sub-pathway: L-tryptophan from chorismate
Step 1 of 5: anthranilate synthase (EC 4.1.3.27). Genes: trpE (E6C55_14285, A0A4S4BU69)
  chorismate + L-glutamine = anthranilate + pyruvate + L-glutamate + H(+) [RHEA:21732]
Step 2 of 5: anthranilate phosphoribosyltransferase (EC 2.4.2.18). Genes: trpD (E6C55_14290, A0A4S4BVM4)
  N-(5-phospho-beta-D-ribosyl)anthranilate + diphosphate = 5-phospho-alpha-D-ribose 1-diphosphate + anthranilate [RHEA:11768]
Step 3 of 5: phosphoribosylanthranilate isomerase (EC 5.3.1.24). Genes: trpF (E6C55_14300, A0A4S4BVC6)
  N-(5-phospho-beta-D-ribosyl)anthranilate = 1-(2-carboxyphenylamino)-1-deoxy-D-ribulose 5-phosphate [RHEA:21540]
Step 4 of 5: indole-3-glycerol-phosphate synthase (EC 4.1.1.48). Genes: trpC (E6C55_14295, A0A4S4BTW9)
  1-(2-carboxyphenylamino)-1-deoxy-D-ribulose 5-phosphate + H(+) = (1S,2R)-1-C-(indol-3-yl)glycerol 3-phosphate + CO2 + H2O [RHEA:23476]
Step 5 of 5: tryptophan synthase (EC 4.2.1.20). Genes: trpB (E6C55_14305, A0A4S4BTG7), trpA (E6C55_14310, A0A4S4BTL0), trpB (E6C55_13840, A0A4S4BW07)
  (1S,2R)-1-C-(indol-3-yl)glycerol 3-phosphate + L-serine = D-glyceraldehyde 3-phosphate + L-tryptophan + H2O [RHEA:10532]
